Fatty acid elongation in Pasteurella dagmatis
Subsystem of 754.3 (emmamglass/ProbioticsAndWomensHealth), a genome-scale metabolic model of Pasteurella dagmatis. It holds 8 reactions and 2 genes.
The model file names no subsystems; reactions are grouped by the subsystem or pathway that their identifiers have in BiGG, VMH, KEGG or MetaCyc, so a group may be only a fragment of its pathway.
Identifiers like dex:HWD60_13890 are KEGG genes, often of other species, which seem to stand in for this genome's matching genes.

reaction | equation | compartment | EC | gene rule | PMID
Acetyl-Coa C-Acyltransferase, Putative / 3-Ketoacyl-Coa Thiolase, Putative | Acetyl-CoA + Butyryl-CoA <=> 3-Oxohexanoyl-CoA + CoA | cytosol | 2.3.1.16, 2.3.1.9 | pdag:4362423_01899 | -
Enoyl-Coa Hydratase (C8:0) | (S)-Hydroxyoctanoyl-CoA <=> (2E)-Octenoyl-CoA + H2O | cytosol | 4.2.1.17, 4.2.1.74 | dex:HWD60_13890 | -
Enoyl-Coa Hydratase (C6:0) | (S)-Hydroxyhexanoyl-CoA <=> (2E)-Hexenoyl-CoA + H2O | cytosol | 4.2.1.-, 4.2.1.17, 4.2.1.74 | dex:HWD60_13890 | -
Enoyl-Coa Hydratase (C14:0) | (S)-3-Hydroxytetradecanoyl-CoA <=> (2E)-Tetradecenoyl-CoA + H2O | cytosol | 4.2.1.17, 4.2.1.74 | dex:HWD60_13890 | -
Enoyl-Coa Hydratase (C12:0) | (S)-3-Hydroxydodecanoyl-CoA <=> (2E)-Dodecenoyl-CoA + H2O | cytosol | 4.2.1.17, 4.2.1.74 | dex:HWD60_13890 | -
Enoyl-Coa Hydratase (C10:0) | (S)-Hydroxydecanoyl-CoA <=> (2E)-Decenoyl-CoA + H2O | cytosol | 4.2.1.17, 4.2.1.74 | dex:HWD60_13890 | -
(3S)-3-Hydroxyacyl-CoA hydro-lyase | (S)-3-Hydroxyacyl-CoA <=> trans-2-Enoyl-CoA + H2O | cytosol | 4.2.1.-, 4.2.1.134, 4.2.1.17 | dex:HWD60_13890 | -
Enoyl-Coa Hydratase (C16:0) | (S)-3-Hydroxyhexadecanoyl-CoA <=> (2E)-Hexadecenoyl-CoA + H2O | cytosol | 4.2.1.17, 4.2.1.74 | dex:HWD60_13890 | -